L-proline biosynthesis in Thermococcus chitonophagus

Class: Amino-acid biosynthesis. Proteins placed by automatic annotation (unreviewed entries).

Sub-pathway: L-proline from L-glutamate 5-semialdehyde
Step 1 of 1: pyrroline-5-carboxylate reductase (EC 1.5.1.2). Genes: proC (A3L04_03970, A0A170SUE9)
  L-proline + NADP(+) = (S)-1-pyrroline-5-carboxylate + NADPH + 2 H(+) [RHEA:14109]
  L-proline + NAD(+) = (S)-1-pyrroline-5-carboxylate + NADH + 2 H(+) [RHEA:14105]
